A KEGG organism pathway
Organism: Oceanobacillus jeddahense (Prokaryotes > Bacteria > Bacilli > Oceanobacillus)
Projected from a reference pathway through KEGG orthologs, so not all of it need apply to this organism.
Only part of this genome's gene assignments is listed here.

[Reactions]
Penicillin => Penicilloic acid. Penicillin + H2O <=> Penicilloic acid (R06363, EC 3.5.2.6). Catalysed by beta-lactamase class A: bla (NP439_02915).

The pathway described above: Penicillin and cephalosporin biosynthesis - Oceanobacillus jeddahense
KEGG pathway ojd00311
Class: Metabolism > Biosynthesis of other secondary metabolites
